D-alanine biosynthesis in Fusobacterium ulcerans 12-1B

Class: Amino-acid biosynthesis. Proteins placed by automatic annotation (unreviewed entries).

Sub-pathway: D-alanine from L-alanine
Step 1 of 1: alanine racemase (EC 5.1.1.1). Genes: HMPREF0402_00916 (H1PR73)
  L-alanine = D-alanine [RHEA:20249]
